1-deoxy-D-xylulose 5-phosphate biosynthesis in Jatrophihabitans endophyticus

Class: Metabolic intermediate biosynthesis. Proteins placed by automatic annotation (unreviewed entries).

Sub-pathway: 1-deoxy-D-xylulose 5-phosphate from D-glyceraldehyde 3-phosphate and pyruvate
Step 1 of 1: 1-deoxy-D-xylulose-5-phosphate synthase (EC 2.2.1.7). Genes: dxs (SAMN05443575_2646, A0A1M5M758)
  D-glyceraldehyde 3-phosphate + pyruvate + H(+) = 1-deoxy-D-xylulose 5-phosphate + CO2 [RHEA:12605]
